Galactose metabolism in Vanilla planifolia

Class: Carbohydrate metabolism. Proteins placed by automatic annotation (unreviewed entries).

Member: UDP-glucose 4-epimerase (EC 5.1.3.2). Genes: HPP92_026179 (A0A835PKV6), HPP92_020455 (A0A835Q584), HPP92_007858 (A0A835RN91), HPP92_003259 (A0A835RXB6), HPP92_013398 (A0A835UWF4)
  UDP-alpha-D-glucose = UDP-alpha-D-galactose [RHEA:22168]
